L-isoleucine biosynthesis in Gracilibacillus halophilus YIM-C55.5

Class: Amino-acid biosynthesis. Proteins placed by automatic annotation (unreviewed entries).

Sub-pathway: 2-oxobutanoate from L-threonine
Step 1 of 1: threonine ammonia-lyase (EC 4.3.1.19). Genes: ilvA (J416_08027, N4WCQ7)
  L-threonine = 2-oxobutanoate + NH4(+) [RHEA:22108]

Sub-pathway: L-isoleucine from 2-oxobutanoate
Step 1 of 4: acetolactate synthase (EC 2.2.1.6). Genes: J416_07092 (N4WA66), J416_07097 (N4WD54)
  2 pyruvate + H(+) = (2S)-2-acetolactate + CO2 [RHEA:25249]
Step 2 of 4: ketol-acid reductoisomerase (NADP(+)) (EC 1.1.1.86); ketol-acid reductoisomerase [NAD(P)(+)] (EC 1.1.1.383). Genes: ilvC (J416_07087, N4WLZ7)
  (2R)-2,3-dihydroxy-3-methylbutanoate + NADP(+) = (2S)-2-acetolactate + NADPH + H(+) [RHEA:22068]
  (2R,3R)-2,3-dihydroxy-3-methylpentanoate + NADP(+) = (S)-2-ethyl-2-hydroxy-3-oxobutanoate + NADPH + H(+) [RHEA:13493]
Step 3 of 4: dihydroxy-acid dehydratase (EC 4.2.1.9). Genes: ilvD (J416_10581, N4WJV2)
  (2R)-2,3-dihydroxy-3-methylbutanoate = 3-methyl-2-oxobutanoate + H2O [RHEA:24809]
  (2R,3R)-2,3-dihydroxy-3-methylpentanoate = (S)-3-methyl-2-oxopentanoate + H2O [RHEA:27694]
Step 4 of 4: branched-chain-amino-acid transaminase (EC 2.6.1.42). Genes: J416_07967 (N4WLF5)
  L-leucine + 2-oxoglutarate = 4-methyl-2-oxopentanoate + L-glutamate [RHEA:18321]
  L-valine + 2-oxoglutarate = 3-methyl-2-oxobutanoate + L-glutamate [RHEA:24813]
  L-isoleucine + 2-oxoglutarate = (S)-3-methyl-2-oxopentanoate + L-glutamate [RHEA:24801]
